Hippo signaling pathway - multiple species - Eremothecium gossypii
KEGG pathway ago04392
Organism: Eremothecium gossypii (Eukaryotes > Fungi > Ascomycetes > Saccharomycetes)
Projected from a reference pathway through KEGG orthologs, so not all of it need apply to this organism.
Class: Environmental Information Processing > Signal transduction

[Interactions and regulation (reference wiring, genes placed by orthology)]
* AGOS_AER223C [CDC15] activates AGOS_ADR033W [DBF2] and AGOS_ADL236W [MOB1] by phosphorylation.
* AGOS_AER223C [CDC15] binds AGOS_ADR416W [NUD1].
* AGOS_ABR014W [PAK1] indirectly activates AGOS_AER177W [TEAD].

[Genes]
* AGOS_ADL236W: ADL236Wp [K06685]
* AGOS_AER177W: AER177Wp [K09448]
* AGOS_AFR040W: AFR040Wp [K02218; EC 2.7.11.1]
* AGOS_AER223C: AER223Cp [K06683; EC 2.7.11.1]
* AGOS_ADR416W: ADR416Wp [K20237]
* AGOS_ADR033W: ADR033Wp [K06684; EC 2.7.11.-]
* AGOS_ABR014W: ABR014Wp [K04409; EC 2.7.11.1]
